Target: Lrrtm1
Organism: Rattus norvegicus (translated from human by orthology)
Evidence: text mining, prediction, high-throughput screens or automatic expansion of pathway diagrams; not curated as such by hand
Identifier: D4A6D8
Protein name: Leucine-rich repeat transmembrane neuronal protein 1

Text-mined or predicted regulation:
1. Transcription factors without a cited paper, each regulates transcription of Lrrtm1: Egr1 [PAZAR, DoRothEA confidence D]